Benzoate degradation - Desulfurispirillum indicum
KEGG pathway din00362
Organism: Desulfurispirillum indicum (Prokaryotes > Bacteria > Chrysiogenota > Desulfurispirillum)
Projected from a reference pathway through KEGG orthologs, so not all of it need apply to this organism.
Only part of this genome's gene assignments is listed here.
Class: Metabolism > Xenobiotics biodegradation and metabolism

Reactions
* 3-Oxoadipyl-CoA => Succinyl-CoA + Acetyl-CoA. Succinyl-CoA + Acetyl-CoA <=> CoA + 3-Oxoadipyl-CoA (R00829, EC 2.3.1.16). Catalysed by acetyl-CoA acyltransferase: Selin_1408.
* 3-Oxopimeloyl-CoA => Glutaryl-CoA. 3-Oxopimeloyl-CoA + CoA <=> Glutaryl-CoA + Acetyl-CoA (R05586, EC 2.3.1.16). Catalysed by acetyl-CoA acyltransferase: Selin_1408.
* (S)-3-Hydroxybutanoyl-CoA => Acetoacetyl-CoA. (S)-3-Hydroxybutanoyl-CoA + NADP+ <=> Acetoacetyl-CoA + NADPH + H+ (R01976, EC 1.1.1.157). Catalysed by 3-hydroxybutyryl-CoA dehydrogenase: Selin_1398.
* Acetoacetyl-CoA => Acetyl-CoA. 2 Acetyl-CoA <=> CoA + Acetoacetyl-CoA (R00238, EC 2.3.1.16, 2.3.1.9). Catalysed by acetyl-CoA C-acetyltransferase: Selin_1399; acetyl-CoA acyltransferase: Selin_1408.
